EMBL GEMs Thermus islandicus DSM 21543: Glycolysis / Gluconeogenesis
Organism: Thermus islandicus DSM 21543
18 reactions and 32 genes.
The model file names no subsystems; reactions are grouped by the subsystem or pathway that their identifiers have in BiGG, VMH, KEGG or MetaCyc, so a group may be only a fragment of its pathway.

1. Enolase (ENO), EC 4.2.1.11
   D-Glycerate 2-phosphate <-> H2O + Phosphoenolpyruvate  (cytosol)
   Genes: WP_022797689.1

2. Pyruvate kinase (PYK), EC 2.7.1.40
   ADP + H+ + Phosphoenolpyruvate -> ATP + Pyruvate  (cytosol)
   Genes: WP_022797690.1 or WP_022798061.1

3. L-lactate dehydrogenase (LDH_L), EC 1.1.1.27
   L-Lactate + Nicotinamide adenine dinucleotide <-> H+ + Nicotinamide adenine dinucleotide - reduced + Pyruvate  (cytosol)
   Genes: WP_022798858.1

4. Pyruvate dehydrogenase (PDH), EC 2.3.1.12
   Coenzyme A + Nicotinamide adenine dinucleotide + Pyruvate -> Acetyl-CoA + CO2 + Nicotinamide adenine dinucleotide - reduced  (cytosol)
   Genes: (WP_022797757.1 and WP_022797758.1 and WP_022798909.1) or (WP_022797757.1 and WP_022797758.1 and WP_022798931.1) or (WP_022798270.1 and WP_022798909.1 and WP_022798910.1) or (WP_022798269.1 and WP_022798270.1 and WP_022798909.1 and WP_022798910.1)

5. Phosphoenolpyruvate synthase (PPS), EC 2.7.9.2
   ATP + H2O + Pyruvate -> AMP + 2 H+ + Phosphoenolpyruvate + Phosphate  (cytosol)
   Genes: WP_022798388.1

6. Hexokinase (D-glucose:ATP) (HEX1), EC 2.7.1.2
   ATP + D-Glucose -> ADP + D-Glucose 6-phosphate + H+  (cytosol)
   Genes: WP_022797463.1 or WP_084521366.1

7. Glucose-6-phosphate isomerase (PGI), EC 5.3.1.9
   D-Glucose 6-phosphate <-> D-Fructose 6-phosphate  (cytosol)
   Genes: WP_022797388.1

8. Phosphofructokinase (PFK), EC 2.7.1.11
   ATP + D-Fructose 6-phosphate -> ADP + D-Fructose 1,6-bisphosphate + H+  (cytosol)
   Genes: WP_022797675.1

9. Fructose-bisphosphate aldolase (FBA), EC 4.1.2.13
   D-Fructose 1,6-bisphosphate <-> Dihydroxyacetone phosphate + Glyceraldehyde 3-phosphate  (cytosol)
   Genes: WP_022798503.1 or WP_022798516.1 or WP_022798950.1

10. Triose-phosphate isomerase (TPI), EC 5.3.1.1
   Dihydroxyacetone phosphate <-> Glyceraldehyde 3-phosphate  (cytosol)
   Genes: WP_022798266.1 or WP_022798267.1

11. Glyceraldehyde-3-phosphate dehydrogenase (GAPD), EC 1.2.1.59
   Glyceraldehyde 3-phosphate + Nicotinamide adenine dinucleotide + Phosphate <-> 3-Phospho-D-glyceroyl phosphate + H+ + Nicotinamide adenine dinucleotide - reduced  (cytosol)
   Genes: WP_022798265.1

12. Phosphoglycerate kinase (PGK), EC 2.7.2.3
   3-Phospho-D-glycerate + ATP <-> 3-Phospho-D-glyceroyl phosphate + ADP  (cytosol)
   Genes: WP_022798266.1

13. Fructose-bisphosphatase (FBP), EC 3.1.3.11
   D-Fructose 1,6-bisphosphate + H2O -> D-Fructose 6-phosphate + Phosphate  (cytosol)
   Genes: WP_022798509.1 or WP_022799453.1

14. PEPCK re (PEPCK_re), EC 4.1.1.32
   GTP + Oxaloacetate -> CO2 + GDP + Phosphoenolpyruvate  (cytosol)
   Genes: WP_022797387.1

15. Phosphoglycerate mutase (PGM), EC 5.4.2.12
   D-Glycerate 2-phosphate <-> 3-Phospho-D-glycerate  (cytosol)
   Genes: WP_022797344.1 or WP_022798510.1 or WP_022799347.1

16. Glycogen phosphorylase (GLCP)
   Glycogen + Phosphate -> D-Glucose 1-phosphate  (cytosol)
   Genes: WP_033399258.1

17. Glucose-1-phosphate adenylyltransferase (GLGC), EC 2.7.7.27
   ATP + D-Glucose 1-phosphate + H+ -> ADPglucose + Diphosphate  (cytosol)
   Genes: WP_022799056.1

18. Glycogen synthase (ADPGlc) (GLCS1), EC 2.4.1.21
   ADPglucose -> ADP + Glycogen + H+  (cytosol)
   Genes: WP_022798861.1 or WP_022799052.1

Genes: WP_022797689.1, WP_022798503.1, WP_022798516.1, WP_022798950.1, WP_022798509.1, WP_022799453.1, WP_022798265.1, WP_033399258.1, WP_022798861.1, WP_022799052.1, WP_022799056.1, WP_022797463.1, WP_084521366.1, WP_022798858.1, WP_022797757.1, WP_022797758.1, WP_022798909.1, WP_022798931.1, WP_022798270.1, WP_022798910.1, WP_022798269.1, WP_022797387.1, WP_022797675.1, WP_022797388.1, WP_022798266.1, WP_022797344.1, WP_022798510.1, WP_022799347.1, WP_022798388.1, WP_022797690.1, WP_022798061.1, WP_022798267.1